Organism: Aegilops tauschii
Source: MapMan bin assignment (PLAZA 5.0)

Genes assigned to this bin (4):
AET6Gv20603300, AET6Gv20511100, AET2Gv20723000, AET7Gv21192800

MapMan bin: External stimuli response > light > UV-A/blue light > cryptochrome-mediated photoperception > cryptochrome photoreceptor (CRY)
Identifier: 26.1.2.1.1
Parent bin: External stimuli response > light > UV-A/blue light > cryptochrome-mediated photoperception
